KDM4B
Organism: Homo sapiens
Evidence: text mining, prediction, high-throughput screens or automatic expansion of pathway diagrams; not curated as such by hand
Identifier: O94953
Protein name: Lysine-specific demethylase 4B

Text-mined or predicted regulation:
- CDK1 (Cyclin-dependent kinase 1) acts on KDM4B [NetworKIN; PMID 17570479]
- CSNK2A2 (Casein kinase II subunit alpha') acts on KDM4B [NetworKIN; PMID 17570479]
- FOS (Protein c-Fos) regulates transcription of KDM4B [ENCODE-proximal, PAZAR, DoRothEA confidence D; PMID 20139302]
- Transcription factors without a cited paper, each regulates transcription of KDM4B: ASCL1, ATF7, BCL11A, BCL6, BHLHE22, BHLHE40, CEBPD, CEBPZ, CREB1, CTCFL, E2F6, EBF1, ELF1, ERG, ETV1, FLI1, FOXP2, GABPA, GFI1B, GRHL2, HOXA9, HSF1, IRF3, KDM5B, KLF1, KLF4, KLF5, KLF9, MAF, MAZ, MBD2, MEIS1, MYB, MYCN, MYNN, MYOD1, NEUROD1, NFE2, NFE2L2, NR2F1, NR2F2, NR3C1, NR5A2, NRF1, PAX5, PBX2, PDX1, PGR, PKNOX1, POU5F1, REST, RUNX2, SETDB1, SMAD1, SREBF2, STAT3, TCF12, TCF3, TFAP2A, TFAP4, TP63, USF1, USF2, YY1, ZBTB7A, ZEB1, ZKSCAN1, ZNF143, ZNF263, ZNF750 [ReMap, DoRothEA confidence D]; CEBPA, CTCF, EGR1, MITF, PRDM14, RUNX1, TAL1, TFAP2C [PAZAR, ReMap, DoRothEA confidence B]; E2F4, ETS1, FOXA1, FOXP1, GATA3, HNF4A, SPI1, STAT1 [PAZAR, DoRothEA confidence D]; GTF2B, SP1, SP2 [ENCODE-proximal]; MAX, MXI1, MYC, POU2F2 [HOCOMOCO, JASPAR, ReMap, DoRothEA confidence C]; MBD1, MNT [ARACNe-GTEx, ReMap, DoRothEA confidence C]; NFYA, NFYB, PBX3 [ENCODE-proximal, ReMap, DoRothEA confidence D]; SNAI2, TWIST1 [JASPAR, ReMap, DoRothEA confidence C]
- Phosphorylation at Ser566 by CSNK2A2 [KEA; PMID 17570479]
- Phosphorylation at Ser622 by CDK1 [KEA; PMID 17570479]